Vitamin B6 metabolism in unclassified Eggerthellaceae (metagenomic species pangenome msp_1557)
Subsystem of Gut microbiome atlas model msp_1557, a genome-scale metabolic model of unclassified Eggerthellaceae (metagenomic species pangenome msp_1557). It holds 5 reactions.
The model file names no subsystems; reactions are grouped by the subsystem or pathway that their identifiers have in BiGG, VMH, KEGG or MetaCyc, so a group may be only a fragment of its pathway.

reaction | equation | compartment | EC | gene rule | PMID
ATP:pyridoxal 5'-phosphotransferase | ATP + Pyridoxal -> ADP + Pyridoxal phosphate | cytosol | 2.7.1.35 | - | -
ATP:pyridoxal 5'-phosphotransferase | ATP + Pyridoxol -> ADP + Pyridoxine phosphate | cytosol | 2.7.1.35 | - | -
ATP:pyridoxal 5'-phosphotransferase | ATP + PM -> ADP + Pyridoxamine phosphate | cytosol | 2.7.1.35 | - | -
O-Phospho-4-hydroxy-L-threonine:2-oxoglutarate aminotransferase | 2-Oxoglutarate + 4-(Phosphonooxy)-threonine <-> L-Glutamate + 2-Oxo-3-hydroxy-4-phosphobutanoate | cytosol | 2.6.1.52 | - | -
O-Phospho-4-hydroxy-L-threonine phospho-lyase (adding water) | H2O + 4-(Phosphonooxy)-threonine -> Phosphate + H+ + 4-Hydroxy-L-threonine | cytosol | 4.2.3.1 | - | -